Citrate cycle (TCA cycle) in unclassified Clostridiales 2 (metagenomic species pangenome msp_1487)
Subsystem of Gut microbiome atlas model msp_1487, a genome-scale metabolic model of unclassified Clostridiales 2 (metagenomic species pangenome msp_1487). It holds 5 reactions.
The model file names no subsystems; reactions are grouped by the subsystem or pathway that their identifiers have in BiGG, VMH, KEGG or MetaCyc, so a group may be only a fragment of its pathway.

- ATP + Pyruvate + H2CO3 <-> ADP + Phosphate + Oxaloacetate + H+ in the cytosol. Pyruvate:carbon-dioxide ligase (ADP-forming) (EC 6.4.1.1), no gene assigned.
- H2O + Acetyl-CoA + Oxaloacetate -> CoA + H+ + Citrate in the cytosol. Citrate oxaloacetate-lyase ((pro-3S)-CH2COO- -> acetyl-CoA) (EC 2.3.3.1, 2.3.3.3, 4.1.3.7), no gene assigned.
- L-Malate <-> H2O + Fumarate in the cytosol. (S)-Malate hydro-lyase (EC 4.2.1.2), no gene assigned.
- Succinate + Q <-> Fumarate + QH2 in the cytosol. Succinate:ubiquinone oxidoreductase (EC 1.3.5.1), no gene assigned.
- CoA + 2-Oxoglutarate + 2 Oxidizedferredoxin -> CO2 + 2 H+ + Succinyl-CoA + 2 Reducedferredoxin in the cytosol. 2-oxoglutarate:ferredoxin oxidoreductase (decarboxylating) (EC 1.2.7.3), no gene assigned.